Organism: Mesorhizobium loti. Proteins placed by automatic annotation (unreviewed entries).

Sub-pathway: L-glutamate 5-semialdehyde from L-glutamate
Step 1 of 2: glutamate 5-kinase (EC 2.7.2.11). Genes: proB (AU467_32030, A0A101KN98), proB (C8D77_103416, A0A8E2WD03)
  L-glutamate + ATP = L-glutamyl 5-phosphate + ADP [RHEA:14877]
Step 2 of 2: glutamate-5-semialdehyde dehydrogenase (EC 1.2.1.41). Genes: proA (AU467_32025, A0A117N1S5), proA (C8D77_103417, A0A8E3B5B9)
  L-glutamate 5-semialdehyde + phosphate + NADP(+) = L-glutamyl 5-phosphate + NADPH + H(+) [RHEA:19541]

Sub-pathway: L-proline from L-glutamate 5-semialdehyde
Step 1 of 1: pyrroline-5-carboxylate reductase (EC 1.5.1.2). Genes: proC (AU467_02990, A0A117N4B3)
  L-proline + NAD(+) = (S)-1-pyrroline-5-carboxylate + NADH + 2 H(+) [RHEA:14105]
  L-proline + NADP(+) = (S)-1-pyrroline-5-carboxylate + NADPH + 2 H(+) [RHEA:14109]
Step 1 of 1: pyrroline-5-carboxylate reductase (EC 1.5.1.2). Genes: proC (AU467_15165, A0A101KVH5), proC (C8D77_11138, A0A8E3B3C5)
  L-proline + NADP(+) = (S)-1-pyrroline-5-carboxylate + NADPH + 2 H(+) [RHEA:14109]
  L-proline + NAD(+) = (S)-1-pyrroline-5-carboxylate + NADH + 2 H(+) [RHEA:14105]

Pathway: L-proline biosynthesis (amino-acid biosynthesis) in Mesorhizobium loti.
